Pathway: Penicillin and cephalosporin biosynthesis - Lactiplantibacillus brownii
KEGG pathway lbs00311
Organism: Lactiplantibacillus brownii (Prokaryotes > Bacteria > Bacilli > Lactiplantibacillus)
The steps and any description are KEGG's general ones. This genome's genes are matched to them by orthology.
Only part of this genome's gene assignments is listed here.
Class: Metabolism > Biosynthesis of other secondary metabolites

[Reactions]
  Penicillin => 6-Aminopenicillanate. Penicillin + H2O <=> Carboxylate + 6-Aminopenicillanate (R02170, EC 3.5.1.11). Catalysed by penicillin V amidase: pva2 (MH1LPH_26410).
